Pyruvate metabolism - Xanthomonas medicagonis
KEGG pathway xmd00620
Organism: Xanthomonas medicagonis (Prokaryotes > Bacteria > other Gammaproteobacteria > Xanthomonas)
Derived from the reference map by orthology, which does not show that the pathway is active here.
Only part of this genome's gene assignments is listed here.
Class: Metabolism > Carbohydrate metabolism

Pyruvate oxidation, pyruvate => acetyl-CoA (module M00307, complete in this genome):
(1) Pyruvate + Thiamin diphosphate => 2-(alpha-Hydroxyethyl)thiamine diphosphate. Pyruvate + Thiamin diphosphate <=> 2-(alpha-Hydroxyethyl)thiamine diphosphate + CO2 (R00014, EC 1.2.4.1). Catalysed by pyruvate dehydrogenase E1 component: aceE (AB3X07_20375).
(2) 2-(alpha-Hydroxyethyl)thiamine diphosphate + Enzyme N6-(lipoyl)lysine <=> [Dihydrolipoyllysine-residue acetyltransferase] S-acetyldihydrolipoyllysine + Thiamin diphosphate (R03270, EC 1.2.4.1). Catalysed by pyruvate dehydrogenase E1 component: aceE.
(3) [Dihydrolipoyllysine-residue acetyltransferase] S-acetyldihydrolipoyllysine <=> Acetyl-CoA + Enzyme N6-(dihydrolipoyl)lysine. Acetyl-CoA + Enzyme N6-(dihydrolipoyl)lysine <=> CoA + [Dihydrolipoyllysine-residue acetyltransferase] S-acetyldihydrolipoyllysine (R02569, EC 2.3.1.12). Catalysed by pyruvate dehydrogenase E2 component (dihydrolipoyllysine-residue acetyltransferase): aceF (AB3X07_19705).
* Alternative to steps 1-3: Pyruvate => Acetyl-CoA. Pyruvate + CoA + NAD+ <=> Acetyl-CoA + CO2 + NADH + H+ (R00209, EC 1.2.1.104). Catalysed by pyruvate dehydrogenase E1 component: aceE; dihydrolipoyl dehydrogenase: lpdA (AB3X07_09395), lpdA (AB3X07_19700); pyruvate dehydrogenase E2 component (dihydrolipoyllysine-residue acetyltransferase): aceF.
(4) Enzyme N6-(dihydrolipoyl)lysine <=> Enzyme N6-(lipoyl)lysine. Enzyme N6-(dihydrolipoyl)lysine + NAD+ <=> Enzyme N6-(lipoyl)lysine + NADH + H+ (R07618, EC 1.8.1.4). Catalysed by dihydrolipoyl dehydrogenase: lpdA.

CAM (Crassulacean acid metabolism), dark (module M00168, complete in this genome):
(1) Phosphoenolpyruvate + CO2 => Oxaloacetate. Orthophosphate + Oxaloacetate <=> H2O + Phosphoenolpyruvate + CO2 (R00345, EC 4.1.1.31). Catalysed by phosphoenolpyruvate carboxylase: ppc (AB3X07_18595).
(2) Oxaloacetate <=> (S)-Malate. (S)-Malate + NAD+ <=> Oxaloacetate + NADH + H+ (R00342, EC 1.1.1.37). Catalysed by malate dehydrogenase: AB3X07_17710.

Further reactions:
* (S)-Malate <=> Pyruvate + CO2. (S)-Malate + NADP+ <=> Pyruvate + CO2 + NADPH + H+ (R00216, EC 1.1.1.40). Catalysed by malate dehydrogenase (oxaloacetate-decarboxylating)(NADP+): AB3X07_04770.
* Pyruvate <=> Phosphoenolpyruvate. ATP + Pyruvate + H2O <=> AMP + Phosphoenolpyruvate + Orthophosphate (R00199, EC 2.7.9.2). Catalysed by pyruvate, water dikinase: ppsA (AB3X07_10765).
* Phosphoenolpyruvate => Pyruvate. ATP + Pyruvate <=> ADP + Phosphoenolpyruvate (R00200, EC 2.7.1.40). Catalysed by pyruvate kinase: pyk (AB3X07_05650).
* Acetyl phosphate => Acetate. Acetyl phosphate + H2O <=> Acetate + Orthophosphate (R00317, EC 3.6.1.7). Catalysed by acylphosphatase: AB3X07_18060.
* Acetate <=> Acetyl-CoA. ATP + Acetate + CoA <=> ADP + Acetyl-CoA + Orthophosphate (R00229, EC 6.2.1.13). Catalysed by acetate---CoA ligase (ADP-forming): AB3X07_02390.
* Acetate <=> Acetyl adenylate. ATP + Acetate <=> Diphosphate + Acetyl adenylate (R00316, EC 6.2.1.1). Catalysed by acetyl-CoA synthetase: acs (AB3X07_22395).
* Acetyl adenylate <=> Acetyl-CoA. Acetyl adenylate + CoA <=> AMP + Acetyl-CoA (R00236, EC 6.2.1.1). Catalysed by acetyl-CoA synthetase: acs.
* Acetyl-CoA => Acetoacetyl-CoA. 2 Acetyl-CoA <=> CoA + Acetoacetyl-CoA (R00238, EC 2.3.1.9). Catalysed by acetyl-CoA C-acetyltransferase: AB3X07_01400, AB3X07_15750.
* Acetyl-CoA => (S)-Malate. (S)-Malate + CoA <=> Acetyl-CoA + H2O + Glyoxylate (R00472, EC 2.3.3.9). Catalysed by malate synthase: aceB (AB3X07_01695).
* Pyruvate => Acetate. Pyruvate + Ubiquinone + H2O <=> Acetate + Ubiquinol + CO2 (R03145, EC 1.2.5.1). Catalysed by pyruvate dehydrogenase (quinone): poxB (AB3X07_03755).
* Acetate <=> Acetyl-CoA. Succinyl-CoA + Acetate <=> Acetyl-CoA + Succinate (R10343, EC 2.8.3.18). Catalysed by succinyl-CoA:acetate CoA-transferase: AB3X07_20455.
* Acetyl-CoA => Malonyl-CoA. ATP + Acetyl-CoA + HCO3- <=> ADP + Orthophosphate + Malonyl-CoA (R00742, EC 6.4.1.2). Catalysed by acetyl-CoA carboxylase, biotin carboxylase subunit: accC (AB3X07_20530); acetyl-CoA carboxylase carboxyl transferase subunit alpha: AB3X07_08480; acetyl-CoA carboxylase carboxyl transferase subunit beta: accD (AB3X07_14985); acetyl-CoA carboxylase biotin carboxyl carrier protein: accB (AB3X07_20520).
* Acetyl-CoA => alpha-Isopropylmalate. alpha-Isopropylmalate + CoA <=> Acetyl-CoA + 3-Methyl-2-oxobutanoic acid + H2O (R01213, EC 2.3.3.13). Catalysed by 2-isopropylmalate synthase: AB3X07_04885.
* Pyruvate <=> (R)-Lactate. (R)-Lactate + Quinone <=> Pyruvate + Hydroquinone (R11591, EC 1.1.5.12). Catalysed by D-lactate dehydrogenase (quinone): dld (AB3X07_00235).
* (R)-Lactate <=> Pyruvate. (R)-Lactate + NAD+ <=> Pyruvate + NADH + H+ (R00704, EC 1.1.1.28). Catalysed by D-lactate dehydrogenase (quinone): dld.
* Phosphoenolpyruvate => Pyruvate. Nucleoside triphosphate + Pyruvate <=> NDP + Phosphoenolpyruvate (R02320, EC 2.7.1.40). Catalysed by pyruvate kinase: pyk.
* (S)-Malate <=> Fumarate. (S)-Malate <=> Fumarate + H2O (R01082, EC 4.2.1.2). Catalysed by fumarate hydratase, class I: AB3X07_09080; fumarate hydratase, class II: AB3X07_09455.
* (S)-Lactate => Pyruvate. (S)-Lactate + 2 Ferricytochrome c <=> Pyruvate + 2 Ferrocytochrome c + 2 H+ (R00196, EC 1.1.2.3). Catalysed by L-lactate dehydrogenase (cytochrome): lldD (AB3X07_00240).
* Ethanol <=> Acetaldehyde. Ethanol + NADP+ <=> Acetaldehyde + NADPH + H+ (R00746, EC 1.1.1.2). Catalysed by alcohol dehydrogenase (NADP+): AB3X07_02745.
* Acetaldehyde <=> Acetate. Acetaldehyde + NAD+ + H2O <=> Acetate + NADH + H+ (R00710, EC 1.2.1.3). Catalysed by aldehyde dehydrogenase (NAD+): AB3X07_08705.
* Acetaldehyde <=> Acetate. Acetaldehyde + NADP+ + H2O <=> Acetate + NADPH + H+ (R00711, EC 1.2.1.-). Catalysed by aldehyde dehydrogenase: adh (AB3X07_00185).
* Ethanol <=> Acetaldehyde. Ethanol + NAD+ <=> Acetaldehyde + NADH + H+ (R00754, EC 1.1.1.1). Catalysed by S-(hydroxymethyl)glutathione dehydrogenase / alcohol dehydrogenase: AB3X07_04035, AB3X07_04535; alcohol dehydrogenase, propanol-preferring: adhP (AB3X07_00200).
* (R)-S-Lactoylglutathione => (R)-Lactate. (R)-S-Lactoylglutathione + H2O <=> Glutathione + (R)-Lactate (R01736, EC 3.1.2.6). Catalysed by hydroxyacylglutathione hydrolase: gloB (AB3X07_17350).
* (R)-S-Lactoylglutathione <=> Methylglyoxal. (R)-S-Lactoylglutathione <=> Glutathione + Methylglyoxal (R02530, EC 4.4.1.5). Catalysed by lactoylglutathione lyase: AB3X07_05045.

Other genes on the map:
* AB3X07_15055: 2-hydroxyacid dehydrogenase [K00090; EC 1.1.1.79, 1.1.1.81, 1.1.1.215]

Modules complete in this genome:
* CAM (Crassulacean acid metabolism), dark (M00168)
* Pyruvate oxidation, pyruvate => acetyl-CoA (M00307)
